One subsystem of Gut microbiome atlas model msp_1837, a genome-scale metabolic model of unclassified Alistipes (metagenomic species pangenome msp_1837): 4 reactions.
The model file names no subsystems; reactions are grouped by the subsystem or pathway that their identifiers have in BiGG, VMH, KEGG or MetaCyc, so a group may be only a fragment of its pathway.

- H2O + GSH <-> L-Glutamate + Cys-Gly in the cytosol. glutathione hydralase (periplasmic) (EC 2.3.2.2, 3.4.11.4), no gene assigned.
- H2O + Cys-Gly <-> Glycine + L-Cysteine in the cytosol. membrane alanyl aminopeptidase (EC 3.4.11.2, 3.4.11.1, 3.4.11.23, 3.4.13.3), no gene assigned.
- H2O + 2'-Deoxyribonucleoside diphosphate + Tryparedoxin disulfide -> 2 H+ + Ribonucleoside diphosphate + Tryparedoxin in the cytosol. 2'-deoxyribonucleoside-diphosphate:tryparedoxin-disulfide (EC 1.17.4.1), no gene assigned.
- TSH + Ribonucleoside diphosphate -> H2O + TSST + 2'-Deoxyribonucleoside diphosphate in the cytosol. 2'-deoxyribonucleoside-diphosphate:trypanothione-disulfide (EC 1.17.4.1), no gene assigned.

Subsystem: Glutathione metabolism